One subsystem of Gut microbiome atlas model msp_0782, a genome-scale metabolic model of Candidatus Gastranaerophilales bacterium MH 37 & HUM 20 / Melainabacteria sp. 35 41 (metagenomic species pangenome msp_0782): 4 reactions.
The model file names no subsystems; reactions are grouped by the subsystem or pathway that their identifiers have in BiGG, VMH, KEGG or MetaCyc, so a group may be only a fragment of its pathway.

1. 4-Hydroxy-2-oxoglutarate glyoxylate-lyase, EC 4.1.3.16, 4.1.1.3, 4.1.2.14
   4-Hydroxy-2-oxoglutarate → Pyruvate + Glyoxalate  (cytosol)

2. glycine synthase, EC 2.1.2.10
   NAD + Glycine + Tetrahydrofolate ⇌ NADH + CO2 + NH3 + 5-10-Methylenetetrahydrofolate  (cytosol)

3. 2-Phosphoglycolate phosphohydrolase, EC 3.1.3.18
   H2O + 2-Phosphoglycolate → Phosphate + H+ + Glycolate  (cytosol)

4. (S)-2-Hydroxy-acid:oxygen 2-oxidoreductase, EC 1.1.3.15
   O2 + Glycolate → H2O2 + Glyoxalate  (cytosol)

Subsystem: Glyoxylate and dicarboxylate metabolism